Organism: Triticum turgidum
Source: MapMan bin assignment (PLAZA 5.0)

Genes assigned to this bin (2):
- TRITD3Bv1G181470
- TRITD3Av1G198050

MapMan bin: Multi-process regulation > circadian clock system > morning element regulation > repression factor (TZP)
Identifier: 27.1.5.4
Parent bin: Multi-process regulation > circadian clock system > morning element regulation
